Organism: Dioscorea rotundata
Source: DrotundataCyc enzyme list, placed on PMN pathways by enzyme name (computationally predicted pathway/genome database)

Reaction steps:
1. H+ + H2O + cytidine => uridine + ammonium (EC 3.5.4.5)
   enzyme: cytidine deaminase, encoded by DRNTG_32657, DRNTG_19323, DRNTG_13708
2. uridine + H2O => D-ribofuranose + uracil (EC 3.2.2.3)
   enzyme: uridine nucleosidase, encoded by DRNTG_02318

Genes (4): DRNTG_32657, DRNTG_19323, DRNTG_13708, DRNTG_02318

Pathway name: pyrimidine ribonucleosides salvage II

Identifier: PWY-6556
Pathway class: Pyrimidine Nucleotide Salvage; Pyrimidine Ribonucleoside Degradation
Part of: superpathway of pyrimidine ribonucleosides salvage
Evidence in the reference record: experimental

Summary (from the reference record of this pathway):
In plants, the pyrimidine nucleoside cytidine is first deaminated by cytidine deaminase to uridine [PMID 10024464, 10469156]. Uridine, also a pyrimidine nucleoside, is hydrolyzed by uridine nucleosidase to free the pyrimidine base uracil by removal of the sugar ribose group [PMID 19293370]. Both uracil and uridine can be scavenged to pyrimidine nucleotide via a salvage pathway. Alternatively, uracil can be further degraded to beta-alanine by releasing NH3 and CO2 in a three step reductive pathway (uracil degradation II (reductive)). Beta-alanine is a precursor of pentothenate and coenzyme A. In contrast, in E. coli and mammals, uridine is converted by uridine phosphorylase to the free uracil base and a phosphorylated ribose (pyrimidine ribonucleosides degradation I).
